Organism: Chryseobacterium populi. Proteins placed by automatic annotation (unreviewed entries).

Sub-pathway: protoheme from protoporphyrin-IX
Step 1 of 1: protoporphyrin ferrochelatase (EC 4.98.1.1); coproporphyrin ferrochelatase (EC 4.99.1.9). Genes: hemH (PMI13_01312, J2K162)
  heme b + 2 H(+) = protoporphyrin IX + Fe(2+) [RHEA:22584]
  Fe-coproporphyrin III + 2 H(+) = coproporphyrin III + Fe(2+) [RHEA:49572]

Pathway: protoheme biosynthesis (porphyrin-containing compound metabolism) in Chryseobacterium populi.
